XMP biosynthesis via de novo pathway in Exophiala spinifera

Class: Purine metabolism. Proteins placed by automatic annotation (unreviewed entries).

Sub-pathway: XMP from IMP
Step 1 of 1: IMP dehydrogenase (EC 1.1.1.205). Genes: PV08_03633 (A0A0D2C6Y5)
  IMP + NAD(+) + H2O = XMP + NADH + H(+) [RHEA:11708]
